Tyrosine metabolism - Spiroplasma clarkii
KEGG pathway scla00350
Organism: Spiroplasma clarkii (Prokaryotes > Bacteria > Mycoplasmatota > Spiroplasma)
Projected from a reference pathway through KEGG orthologs, so not all of it need apply to this organism.
Class: Metabolism > Amino acid metabolism

Reactions:
  Tyramine => 4-Hydroxyphenylacetaldehyde. Tyramine + H2O + Oxygen <=> 4-Hydroxyphenylacetaldehyde + Ammonia + Hydrogen peroxide (R02382, EC 1.4.3.4). Catalysed by monoamine oxidase: crtI (SCLARK_00388).
  Dopamine => 3,4-Dihydroxyphenylacetaldehyde. Dopamine + H2O + Oxygen <=> 3,4-Dihydroxyphenylacetaldehyde + Ammonia + Hydrogen peroxide (R04300, EC 1.4.3.4). Catalysed by monoamine oxidase: crtI.
  3-Methoxytyramine => 3-Methoxy-4-hydroxyphenylacetaldehyde. 3-Methoxytyramine + H2O + Oxygen <=> 3-Methoxy-4-hydroxyphenylacetaldehyde + Hydrogen peroxide + Ammonia (R04890, EC 1.4.3.4). Catalysed by monoamine oxidase: crtI.
  L-Noradrenaline => 3,4-Dihydroxymandelaldehyde. L-Noradrenaline + H2O + Oxygen <=> 3,4-Dihydroxymandelaldehyde + Ammonia + Hydrogen peroxide (R02532, EC 1.4.3.4). Catalysed by monoamine oxidase: crtI.
  L-Normetanephrine => 3-Methoxy-4-hydroxyphenylglycolaldehyde. L-Normetanephrine + H2O + Oxygen <=> 3-Methoxy-4-hydroxyphenylglycolaldehyde + Ammonia + Hydrogen peroxide (R04893, EC 1.4.3.4). Catalysed by monoamine oxidase: crtI.
  L-Adrenaline => 3,4-Dihydroxymandelaldehyde. L-Adrenaline + H2O + Oxygen <=> 3,4-Dihydroxymandelaldehyde + Methylamine + Hydrogen peroxide (R02919, EC 1.4.3.4). Catalysed by monoamine oxidase: crtI.
  L-Metanephrine => 3-Methoxy-4-hydroxyphenylglycolaldehyde. L-Metanephrine + H2O + Oxygen <=> 3-Methoxy-4-hydroxyphenylglycolaldehyde + Hydrogen peroxide + Methylamine (R04894, EC 1.4.3.4). Catalysed by monoamine oxidase: crtI.
  3,4-Dihydroxyphenylethyleneglycol <=> 3,4-Dihydroxymandelaldehyde. 3,4-Dihydroxyphenylethyleneglycol + NAD+ <=> 3,4-Dihydroxymandelaldehyde + NADH + H+ (R04880, EC 1.1.1.1). Catalysed by alcohol dehydrogenase, propanol-preferring: adhT1 (SCLARK_001137).
